Pathway: Degradation of flavonoids - Rhizobium rhizogenes K84
KEGG pathway ara00946
Organism: Rhizobium rhizogenes K84 (Prokaryotes > Bacteria > Alphaproteobacteria > Rhizobium)
Projected from a reference pathway through KEGG orthologs, so not all of it need apply to this organism.
Class: Metabolism > Biosynthesis of other secondary metabolites

Flavonoids are polyphenolic compounds with the C6-C3-C6 skeleton structure. Natural flavonoids, including their O-glycoside and C-glycoside forms, are synthesized as plant secondary metabolites and thus ubiquitously found in foods of plant origin. Because of the potential health benefits of dietary flavonoids, there has been much interest in characterizing the involvement of gut microbiome and identifying key metabolites and their interactions. For example, equol metabolized from soy products is known to have estrogenic activity.

## Reactions
- (2E,4E)-2,4-Dihydroxy-4-[6-(4-hydroxyphenyl)-2,4-dioxodihydro-2H-pyran-3(4H)-ylidene]but-2-enoate => Oxaloacetate + 5-(4-Hydroxyphenyl)-3-oxovalero-delta-lactone. (2E,4E)-2,4-Dihydroxy-4-[6-(4-hydroxyphenyl)-2,4-dioxodihydro-2H-pyran-3(4H)-ylidene]but-2-enoate + H2O <=> 5-(4-Hydroxyphenyl)-3-oxovalero-delta-lactone + Oxaloacetate (R13076). Catalysed by naringenin degradation protein FdeJ: Arad_12304.
- Daidzin => Daidzein. Daidzin + H2O <=> Daidzein + beta-D-Glucose (R13051, EC 3.2.1.21). Catalysed by beta-glucosidase: Arad_12248, bglSf (Arad_7149), bglSf (Arad_9745), bglSf (Arad_9829); beta-glucosidase: bglSch (Arad_3925).
- Genistin => Genistein. Genistin + H2O <=> Genistein + beta-D-Glucose (R13052, EC 3.2.1.21). Catalysed by beta-glucosidase: Arad_12248, bglSf; beta-glucosidase: bglSch.
- Rutin => Isoquercitrin. Rutin + H2O <=> Isoquercitrin + beta-L-Rhamnose (R13063, EC 3.2.1.40). Catalysed by alpha-L-rhamnosidase: Arad_4468.
- Isoquercitrin => Quercetin. Isoquercitrin + H2O <=> Quercetin + beta-D-Glucose (R13065, EC 3.2.1.21). Catalysed by beta-glucosidase: Arad_12248, bglSf; beta-glucosidase: bglSch.
- Naringin => Naringenin 7-O-beta-D-glucoside. Naringin + H2O <=> Naringenin 7-O-beta-D-glucoside + beta-L-Rhamnose (R13064, EC 3.2.1.40). Catalysed by alpha-L-rhamnosidase: Arad_4468.
- Naringenin 7-O-beta-D-glucoside => Naringenin. Naringenin 7-O-beta-D-glucoside + H2O <=> Naringenin + beta-D-Glucose (R13081, EC 3.2.1.21). Catalysed by beta-glucosidase: Arad_12248, bglSf; beta-glucosidase: bglSch.
